Glycolysis in Psychrobacillus vulpis

Class: Carbohydrate degradation. Proteins placed by automatic annotation (unreviewed entries).

Sub-pathway: D-glyceraldehyde 3-phosphate and glycerone phosphate from D-glucose
Step 2 of 4: glucose-6-phosphate isomerase (EC 5.3.1.9). Genes: pgi (FG384_03860, A0A544TV68)
  alpha-D-glucose 6-phosphate = beta-D-fructose 6-phosphate [RHEA:11816]
Step 3 of 4: 6-phosphofructokinase (EC 2.7.1.11). Genes: pfkA (FG384_10205, A0A544TQS4)
  beta-D-fructose 6-phosphate + ATP = beta-D-fructose 1,6-bisphosphate + ADP + H(+) [RHEA:16109]

Sub-pathway: D-glyceraldehyde 3-phosphate from glycerone phosphate
Step 1 of 1: triose-phosphate isomerase (EC 5.3.1.1). Genes: tpiA (FG384_09820, A0A544TR65)
  D-glyceraldehyde 3-phosphate = dihydroxyacetone phosphate [RHEA:18585]

Sub-pathway: pyruvate from D-glyceraldehyde 3-phosphate
Step 2 of 5: phosphoglycerate kinase (EC 2.7.2.3). Genes: pgk (FG384_09825, A0A544TR89)
  (2R)-3-phosphoglycerate + ATP = (2R)-3-phospho-glyceroyl phosphate + ADP [RHEA:14801]
Step 3 of 5: phosphoglycerate mutase (2,3-diphosphoglycerate-dependent) (EC 5.4.2.11); phosphoglycerate mutase (2,3-diphosphoglycerate-independent) (EC 5.4.2.12). Genes: gpmI (FG384_09815, A0A544TR87)
  (2R)-2-phosphoglycerate = (2R)-3-phosphoglycerate [RHEA:15901]
Step 4 of 5: phosphopyruvate hydratase (EC 4.2.1.11). Genes: eno (FG384_09810, A0A544TR57)
  (2R)-2-phosphoglycerate = phosphoenolpyruvate + H2O [RHEA:10164]
Step 5 of 5: pyruvate kinase (EC 2.7.1.40). Genes: pyk (FG384_10210, A0A544TQU0)
  pyruvate + ATP = phosphoenolpyruvate + ADP + H(+) [RHEA:18157]
